MapMan bin: Lipid metabolism > lipid trafficking > endoplasmic reticulum-plasma membrane lipid transfer > lipid transfer protein (ORP3a)
Species: Digitaria exilis
Database: MapMan bin assignment (PLAZA 5.0)
Identifier: 5.8.1.1
Parent bin: Lipid metabolism > lipid trafficking > endoplasmic reticulum-plasma membrane lipid transfer

Genes assigned to this bin (1):
- Dexi9B01G0038970
